Pathway: Pyrimidine metabolism - Planktomarina temperata
KEGG pathway ptp00240
Organism: Planktomarina temperata (Prokaryotes > Bacteria > Alphaproteobacteria > Planktomarina)
Genes are placed on KEGG's reference pathway by orthology. The organism may not use every step.
Class: Metabolism > Nucleotide metabolism

Pyrimidine degradation, uracil => beta-alanine, thymine => 3-aminoisobutanoate (module M00046, complete in this genome)
(1) Uracil <=> 5,6-Dihydrouracil. 5,6-Dihydrouracil + NAD+ <=> Uracil + NADH + H+ (R00977, EC 1.3.1.1). Catalysed by dihydropyrimidine dehydrogenase (NAD+) subunit PreT: RCA23_c08630; dihydropyrimidine dehydrogenase (NAD+) subunit PreA: RCA23_c08640.
(2) 5,6-Dihydrouracil <=> 3-Ureidopropionate. 5,6-Dihydrouracil + H2O <=> 3-Ureidopropionate (R02269, EC 3.5.2.2). Catalysed by dihydropyrimidinase: dht (RCA23_c08670).
(3) 3-Ureidopropionate => beta-Alanine. 3-Ureidopropionate + H2O <=> beta-Alanine + CO2 + Ammonia (R00905, EC 3.5.1.6). Catalysed by beta-ureidopropionase / N-carbamoyl-L-amino-acid hydrolase: amaB (RCA23_c08660).
(4) New starting compound: Thymine <=> (R)-5,6-Dihydrothymine. (R)-5,6-Dihydrothymine + NAD+ <=> Thymine + NADH + H+ (R11026, EC 1.3.1.1). Catalysed by dihydropyrimidine dehydrogenase (NAD+) subunit PreT: RCA23_c08630; dihydropyrimidine dehydrogenase (NAD+) subunit PreA: RCA23_c08640.
(5) (R)-5,6-Dihydrothymine <=> (R)-3-Ureidoisobutyrate. (R)-5,6-Dihydrothymine + H2O <=> (R)-3-Ureidoisobutyrate (R03055, EC 3.5.2.2). Catalysed by dihydropyrimidinase: dht.
(6) (R)-3-Ureidoisobutyrate => (R)-3-Amino-2-methylpropanoate. (R)-3-Ureidoisobutyrate + H2O <=> (R)-3-Amino-2-methylpropanoate + CO2 + Ammonia (R04666, EC 3.5.1.6). Catalysed by beta-ureidopropionase / N-carbamoyl-L-amino-acid hydrolase: amaB.

Pyrimidine ribonucleotide biosynthesis, UMP => UDP/UTP,CDP/CTP (module M00052, complete in this genome)
(1) UMP <=> UDP. ATP + UMP <=> ADP + UDP (R00158, EC 2.7.4.22). Catalysed by uridylate kinase: pyrH (RCA23_c15170).
(2) UDP <=> UTP. ATP + UDP <=> ADP + UTP (R00156, EC 2.7.4.6). Catalysed by nucleoside-diphosphate kinase: ndk (RCA23_c17710).
(3) UTP => CTP. ATP + UTP + Ammonia <=> ADP + Orthophosphate + CTP (R00571, EC 6.3.4.2). Catalysed by CTP synthase: RCA23_c27730. Alternatively: ATP + UTP + L-Glutamine + H2O <=> ADP + Orthophosphate + CTP + L-Glutamate (R00573, EC 6.3.4.2). Catalysed by CTP synthase: RCA23_c27730.
(4) CTP <=> CDP. ATP + CDP <=> ADP + CTP (R00570, EC 2.7.4.6). Catalysed by nucleoside-diphosphate kinase: ndk.

De novo pyrimidine biosynthesis, glutamine (+ PRPP) => UMP (module M00051, partly present)
(1) L-Glutamine => Carbamoyl phosphate. 2 ATP + L-Glutamine + HCO3- + H2O <=> 2 ADP + Orthophosphate + L-Glutamate + Carbamoyl phosphate (R00575, EC 6.3.5.5). Catalysed by carbamoyl-phosphate synthase large subunit: carB (RCA23_c01710); carbamoyl-phosphate synthase small subunit: carA (RCA23_c02510).
(2) Carbamoyl phosphate => N-Carbamoyl-L-aspartate. Carbamoyl phosphate + L-Aspartate <=> Orthophosphate + N-Carbamoyl-L-aspartate (R01397, EC 2.1.3.2). Catalysed by aspartate carbamoyltransferase catalytic subunit: pyrB (RCA23_c05630).
(3) N-Carbamoyl-L-aspartate <=> (S)-Dihydroorotate. (S)-Dihydroorotate + H2O <=> N-Carbamoyl-L-aspartate (R01993, EC 3.5.2.3). Catalysed by dihydroorotase: pyrC1 (RCA23_c05620), pyrC2 (RCA23_c13970).
(4) (S)-Dihydroorotate <=> Orotate. (S)-Dihydroorotate + Quinone <=> Orotate + Hydroquinone (R01868, EC 1.3.5.2). Catalysed by dihydroorotate dehydrogenase: pyrD (RCA23_c02310).
(5) Orotate + 5-Phospho-alpha-D-ribose 1-diphosphate <=> Orotidine 5'-phosphate. Orotidine 5'-phosphate + Diphosphate <=> Orotate + 5-Phospho-alpha-D-ribose 1-diphosphate (R01870, EC 2.4.2.10). Catalysed by orotate phosphoribosyltransferase: pyrE (RCA23_c13960).
(6) Orotidine 5'-phosphate => UMP. Orotidine 5'-phosphate <=> UMP + CO2 (R00965, EC 4.1.1.23). Catalysed by orotidine-5'-phosphate decarboxylase: pyrF (RCA23_c28500).

Pyrimidine deoxyribonucleotide biosynthesis, UDP => dTTP (module M00938, partly present)
(1) UDP => dUDP. dUDP + Thioredoxin disulfide + H2O <=> Thioredoxin + UDP (R02018, EC 1.17.4.1). Catalysed by ribonucleoside-diphosphate reductase alpha chain: nrdJ (RCA23_c17110), RCA23_c21080.
(2) dUDP <=> dUTP. ATP + dUDP <=> ADP + dUTP (R02331, EC 2.7.4.6). Catalysed by nucleoside-diphosphate kinase: ndk.
(3) dUTP => dUMP. dUTP + H2O <=> dUMP + Diphosphate (R02100, EC 3.6.1.23). Catalysed by dUTP diphosphatase: dut (RCA23_c21290).
(4) dUMP => dTMP. 5,10-Methylenetetrahydrofolate + dUMP + NADPH + H+ <=> Tetrahydrofolate + dTMP + NADP+ (R06613, EC 2.1.1.148). Catalysed by thymidylate synthase (FAD): RCA23_c27960.
(5) dTMP => dTDP. ATP + dTMP <=> ADP + dTDP (R02094, EC 2.7.4.9). Catalysed by dTMP kinase: tmk (RCA23_c24930).
(6) dTDP <=> dTTP. ATP + dTDP <=> ADP + dTTP (R02093, EC 2.7.4.6). Catalysed by nucleoside-diphosphate kinase: ndk.

Deoxyribonucleotide biosynthesis, ADP/GDP/CDP/UDP => dATP/dGTP/dCTP/dUTP (module M00053, partly present)
(1) ADP => dADP. dADP + Thioredoxin disulfide + H2O <=> Thioredoxin + ADP (R02017, EC 1.17.4.1). Catalysed by ribonucleoside-diphosphate reductase alpha chain: nrdJ, RCA23_c21080.
(2) dADP => dATP. ATP + dADP <=> ADP + dATP (R01137, EC 2.7.4.6). Catalysed by nucleoside-diphosphate kinase: ndk.
(3) New starting compound: GDP => dGDP. dGDP + Thioredoxin disulfide + H2O <=> GDP + Thioredoxin (R02019, EC 1.17.4.1). Catalysed by ribonucleoside-diphosphate reductase alpha chain: nrdJ, RCA23_c21080.
(4) dGDP => dGTP. ATP + dGDP <=> ADP + dGTP (R01857, EC 2.7.4.6). Catalysed by nucleoside-diphosphate kinase: ndk.
(5) New starting compound: CDP => dCDP. dCDP + Thioredoxin disulfide + H2O <=> Thioredoxin + CDP (R02024, EC 1.17.4.1). Catalysed by ribonucleoside-diphosphate reductase alpha chain: nrdJ, RCA23_c21080.
(6) dCDP <=> dCTP. ATP + dCDP <=> ADP + dCTP (R02326, EC 2.7.4.6). Catalysed by nucleoside-diphosphate kinase: ndk.
(7) New starting compound: UDP => dUDP. Reaction R02018 (nrdJ, RCA23_c21080), as in step 1 of module M00938.
(8) dUDP <=> dUTP. Reaction R02331 (ndk), as in step 2 of module M00938.

Further reactions
- Uracil => (Z)-3-Ureidoacrylate peracid. Uracil + Reduced FMN + Oxygen <=> (Z)-3-Ureidoacrylate peracid + FMN (R09936, EC 1.14.99.46). Catalysed by flavin reductase: RCA23_c18960.
- (Z)-3-Ureidoacrylate peracid => (Z)-3-Peroxyaminoacrylate. (Z)-3-Ureidoacrylate peracid + H2O <=> (Z)-3-Peroxyaminoacrylate + Carbamate (R09947, EC 3.5.1.110). Catalysed by ureidoacrylate peracid hydrolase: RCA23_c08530, RCA23_c11820.
- Uracil => UMP. UMP + Diphosphate <=> Uracil + 5-Phospho-alpha-D-ribose 1-diphosphate (R00966, EC 2.4.2.9). Catalysed by uracil phosphoribosyltransferase: upp (RCA23_c02080).
- UMP => Uridine. UMP + H2O <=> Uridine + Orthophosphate (R00963, EC 3.1.3.5). Catalysed by 5'/3'-nucleotidase: surE2 (RCA23_c13870); 5'-nucleotidase / UDP-sugar diphosphatase: surE1 (RCA23_c02330).
- Uracil <=> Pseudouridine 5'-phosphate. Uracil + D-Ribose 5-phosphate <=> Pseudouridine 5'-phosphate + H2O (R01055, EC 4.2.1.70). Catalysed by pseudouridylate synthase: psuG (RCA23_c15940).
- dUMP => dUDP. ATP + dUMP <=> ADP + dUDP (R02098, EC 2.7.4.9). Catalysed by dTMP kinase: tmk.
- dUMP => Deoxyuridine. dUMP + H2O <=> Deoxyuridine + Orthophosphate (R02102, EC 3.1.3.5, 3.1.3.89). Catalysed by 5'/3'-nucleotidase: surE2; 5'-nucleotidase: RCA23_c30260; 5'-nucleotidase / UDP-sugar diphosphatase: surE1.
- Deoxyuridine => dUMP. ATP + Deoxyuridine <=> ADP + dUMP (R02099, EC 2.7.1.21). Catalysed by thymidine kinase: tdk (RCA23_c01690).
- Deoxyuridine <=> Uracil. Deoxyuridine + Orthophosphate <=> Uracil + 2-Deoxy-D-ribose 1-phosphate (R02484, EC 2.4.2.4). Catalysed by thymidine phosphorylase: deoA (RCA23_c02050).
- dTMP => Thymidine. dTMP + H2O <=> Thymidine + Orthophosphate (R01569, EC 3.1.3.5, 3.1.3.89). Catalysed by 5'/3'-nucleotidase: surE2; 5'-nucleotidase: RCA23_c30260; 5'-nucleotidase / UDP-sugar diphosphatase: surE1.
- Thymidine => dTMP. ATP + Thymidine <=> ADP + dTMP (R01567, EC 2.7.1.21). Catalysed by thymidine kinase: tdk.
- Thymidine <=> Thymine + 2-Deoxy-D-ribose 1-phosphate. Thymidine + Orthophosphate <=> Thymine + 2-Deoxy-D-ribose 1-phosphate (R01570, EC 2.4.2.4). Catalysed by thymidine phosphorylase: deoA.
- dTTP => dTMP. dTTP + H2O <=> dTMP + Diphosphate (R11323, EC 3.6.1.9, 3.6.1.-). Catalysed by nucleoside triphosphate diphosphatase: mazG (RCA23_c17920); nucleoside triphosphate pyrophosphatase: RCA23_c03130.
- Ureidoacrylate => Aminoacrylate + Carbamate. Ureidoacrylate + H2O <=> Aminoacrylate + Carbamate (R09980, EC 3.5.1.110). Catalysed by ureidoacrylate peracid hydrolase: RCA23_c08530, RCA23_c11820.
- UTP => UMP. UTP + H2O <=> UMP + Diphosphate (R00662, EC 3.6.1.9, 3.6.1.-). Catalysed by nucleoside triphosphate diphosphatase: mazG; nucleoside triphosphate pyrophosphatase: RCA23_c03130.
- CTP => CMP. CTP + H2O <=> CMP + Diphosphate (R00515, EC 3.6.1.9, 3.6.1.-). Catalysed by nucleoside triphosphate diphosphatase: mazG; nucleoside triphosphate pyrophosphatase: RCA23_c03130.
- CMP => Cytidine. CMP + H2O <=> Cytidine + Orthophosphate (R00511, EC 3.1.3.5). Catalysed by 5'/3'-nucleotidase: surE2; 5'-nucleotidase / UDP-sugar diphosphatase: surE1.
- CMP <=> CDP. ATP + CMP <=> ADP + CDP (R00512, EC 2.7.4.25). Catalysed by CMP/dCMP kinase: cmk (RCA23_c20040).
- dCMP => Deoxycytidine. dCMP + H2O <=> Deoxycytidine + Orthophosphate (R01664, EC 3.1.3.5, 3.1.3.89). Catalysed by 5'/3'-nucleotidase: surE2; 5'-nucleotidase: RCA23_c30260; 5'-nucleotidase / UDP-sugar diphosphatase: surE1.
- dCMP <=> dCDP. ATP + dCMP <=> ADP + dCDP (R01665, EC 2.7.4.25). Catalysed by CMP/dCMP kinase: cmk.
- 2'-Deoxy-5-hydroxymethylcytidine-5'-diphosphate => 2'-Deoxy-5-hydroxymethylcytidine-5'-triphosphate. 2'-Deoxy-5-hydroxymethylcytidine-5'-diphosphate + ATP <=> 2'-Deoxy-5-hydroxymethylcytidine-5'-triphosphate + ADP (R00139, EC 2.7.4.6). Catalysed by nucleoside-diphosphate kinase: ndk.
- Deoxycytidine => Deoxyuridine. Deoxycytidine + H2O <=> Deoxyuridine + Ammonia (R02485, EC 3.5.4.5). Catalysed by cytidine deaminase: cdd (RCA23_c02040).
- dCTP => dUTP. dCTP + H2O <=> dUTP + Ammonia (R02325, EC 3.5.4.13). Catalysed by dCTP deaminase: dcd (RCA23_c16790).
- Cytidine => Uridine. Cytidine + H2O <=> Uridine + Ammonia (R01878, EC 3.5.4.5). Catalysed by cytidine deaminase: cdd.
- 2',3'-Cyclic UMP => 3'-UMP. 2',3'-Cyclic UMP + H2O <=> 3'-UMP (R03538, EC 3.1.4.16). Catalysed by 2',3'-cyclic-nucleotide 2'-phosphodiesterase: RCA23_c19010.
- 3'-UMP => Uridine. 3'-UMP + H2O <=> Uridine + Orthophosphate (R01877, EC 3.1.3.6). Catalysed by 5'/3'-nucleotidase: surE2.
- 2',3'-Cyclic CMP => 3'-CMP. 2',3'-Cyclic CMP + H2O <=> 3'-CMP (R03929, EC 3.1.4.16). Catalysed by 2',3'-cyclic-nucleotide 2'-phosphodiesterase: RCA23_c19010.
- 3'-CMP => Cytidine. 3'-CMP + H2O <=> Cytidine + Orthophosphate (R02370, EC 3.1.3.6). Catalysed by 5'/3'-nucleotidase: surE2.

Compounds on the reference map, across all species
UDP; DNA; RNA; CMP; CTP; L-Glutamine; UTP; Urea; beta-Alanine; UMP; Uracil; CDP; 5-Phospho-alpha-D-ribose 1-diphosphate; Carbamoyl phosphate; Thymine; Thymidine; 3-Oxopropanoate; dCMP; Orotate; Uridine; (S)-Dihydroorotate; dTDP; dTMP; dUMP; Cytosine; Malonate; 5,6-Dihydrouracil; N-Carbamoyl-L-aspartate; dCTP; dTTP; dUTP; Cytidine; Deoxyuridine; 2-Deoxy-D-ribose 1-phosphate; dCDP; Barbiturate; Deoxycytidine; 3',5'-Cyclic CMP; 3-Hydroxypropanoate; Orotidine 5'-phosphate; Pseudouridine 5'-phosphate; (R)-3-Amino-2-methylpropanoate; dUDP; 3'-UMP; Carbamate; Pseudouridine; Methylmalonate; 2',3'-Cyclic CMP; 2',3'-Cyclic UMP; 5-Methylcytosine; 3-Ureidopropionate; 5-Hydroxymethyldeoxycytidylate; 5-Methylbarbiturate; 3'-CMP; P1,P4-Bis(5'-uridyl) tetraphosphate; 2'-Deoxy-5-hydroxymethylcytidine-5'-diphosphate; 2'-Deoxy-5-hydroxymethylcytidine-5'-triphosphate; 3-Oxo-3-ureidopropanoate; (Z)-3-Ureidoacrylate peracid; (Z)-3-Peroxyaminoacrylate; Aminoacrylate; Ureidoacrylate; 3-Oxo-3-ureidoisobutyrate; (R)-5,6-Dihydrothymine; (R)-3-Ureidoisobutyrate; 3',5'-Cyclic UMP

Modules complete in this genome
- Pyrimidine degradation, uracil => beta-alanine, thymine => 3-aminoisobutanoate (M00046)
- Pyrimidine ribonucleotide biosynthesis, UMP => UDP/UTP,CDP/CTP (M00052)

Related pathways
- Pentose phosphate pathway; Arginine biosynthesis; Alanine, aspartate and glutamate metabolism; Valine, leucine and isoleucine degradation; beta-Alanine metabolism
